Kocuria rhizophila K12/1

Carbohydrate-active enzymes of this genome, by CAZy family (locus or protein name [GenBank protein]).
Taxonomy ID: 72000
Lineage: cellular organisms; Bacteria; Bacillati; Actinomycetota; Actinomycetes; Micrococcales; Micrococcaceae; Kocuria
Glycoside Hydrolases (GH) in 21 proteins; GlycosylTransferases (GT) in 50 proteins; Carbohydrate Esterases (CE) in 2 proteins; Carbohydrate-Binding Modules (CBM) in 6 proteins

GH2
  ACRCLI_10660 (fragment) [XUR30333.1]
GH13
  ACRCLI_00195 [XUR30676.1]
  ACRCLI_00775 [XUR30786.1]
  ACRCLI_09700 (TreS) [XUR30154.1]
  ACRCLI_09705 [XUR31860.1]
  ACRCLI_03145 (TreY) [XUR31241.1]
GH15
  ACRCLI_00265 [XUR30690.1]
  ACRCLI_00595 [XUR30755.1]
GH23
  ACRCLI_07765 [XUR29795.1]
GH23+CBM50
  ACRCLI_08655 [XUR29961.1]
GH25
  ACRCLI_08970 [XUR30018.1]
GH65
  ACRCLI_09375 [XUR30095.1]
GH76
  ACRCLI_01465 [XUR30916.1]
GH77
  ACRCLI_01740 (MalQ) [XUR30969.1]
GH79
  ACRCLI_06500 [XUR29551.1]
GH184
  ACRCLI_03480 [XUR31816.1]
  ACRCLI_12695 [XUR31960.1]
GT2
  ACRCLI_03325 [XUR31273.1]
  ACRCLI_10725 [XUR30346.1]
  ACRCLI_04805 [XUR31552.1]
  ACRCLI_07915 [XUR29823.1]
  ACRCLI_04450 [XUR31487.1]
  ACRCLI_08780 [XUR29983.1]
  ACRCLI_07125 [XUR29673.1]
  ACRCLI_09885 [XUR30187.1]
  ACRCLI_04810 [XUR31553.1]
  ACRCLI_08905 [XUR30006.1]
  ACRCLI_04470 [XUR31491.1]
  ACRCLI_02545 [XUR31127.1]
  ACRCLI_03810 [XUR31364.1]
  ACRCLI_08770 [XUR29981.1]
  ACRCLI_08820 [XUR29990.1]
GT4
  ACRCLI_08785 [XUR29984.1]
  ACRCLI_08795 (fragment) [XUR29986.1]
  ACRCLI_08775 [XUR29982.1]
  ACRCLI_10750 [XUR30351.1]
  ACRCLI_05675 [XUR31709.1]
  ACRCLI_03175 [XUR31247.1]
  ACRCLI_06515 [XUR29554.1]
  ACRCLI_09875 [XUR30185.1]
  ACRCLI_10700 [XUR30341.1]
  ACRCLI_06560 [XUR29563.1]
  ACRCLI_09405 [XUR30101.1]
  ACRCLI_08450 [XUR29923.1]
  ACRCLI_07545 [XUR29755.1]
  ACRCLI_04440 [XUR31485.1]
  ACRCLI_06865 [XUR29622.1]
  ACRCLI_06520 [XUR29555.1]
  ACRCLI_08925 [XUR30010.1]
  ACRCLI_06655 (GlgA) [XUR29582.1]
GT4+GT4
  ACRCLI_06545 [XUR29560.1]
GT20
  ACRCLI_09645 [XUR30146.1]
GT28
  ACRCLI_07695 (MurG) [XUR29781.1]
GT35
  ACRCLI_09710 (GlgP) [XUR30155.1]
GT39
  ACRCLI_09060 [XUR30035.1]
GT51
  ACRCLI_02175 [XUR31053.1]
GT119
  ACRCLI_10790 [XUR30359.1]
  ACRCLI_07700 (FtsW) [XUR29782.1]
GTnc
  ACRCLI_08915 [XUR30008.1]
  ACRCLI_11705 [XUR30532.1]
  ACRCLI_07535 [XUR29753.1]
  ACRCLI_06535 [XUR29558.1]
  ACRCLI_10460 (fragment) [XUR30295.1]
  ACRCLI_08940 [XUR30013.1]
  ACRCLI_06565 [XUR29564.1]
  ACRCLI_01400 [XUR30903.1]
GTnc+GTnc
  ACRCLI_08825 [XUR29991.1]
CE14
  ACRCLI_09190 (McA) [XUR30059.1]
  ACRCLI_04065 [XUR31412.1]
CBM48+GH13
  ACRCLI_03140 (GlgX) [XUR31240.1]
  ACRCLI_03150 (TreZ) [XUR31242.1]
  ACRCLI_09715 (GlgX) [XUR30156.1]
  ACRCLI_09695 (GlgB) [XUR30153.1]
CBM50
  ACRCLI_04395 [XUR31476.1]